Tetrahydrofolate interconversion in Fuscovulum blasticum DSM 2131

Class: One-carbon metabolism. Proteins placed by automatic annotation (unreviewed entries).

Member: glycine hydroxymethyltransferase (EC 2.1.2.1); D-alanine 2-hydroxymethyltransferase (EC 2.1.2.7). Genes: glyA (C5F44_14050, A0A2T4J6D2)
  (6R)-5,10-methylene-5,6,7,8-tetrahydrofolate + glycine + H2O = (6S)-5,6,7,8-tetrahydrofolate + L-serine [RHEA:15481]
  (6R)-5,10-methylene-5,6,7,8-tetrahydrofolate + D-alanine + H2O = 2-methylserine + (6S)-5,6,7,8-tetrahydrofolate [RHEA:10064]
Member: methylenetetrahydrofolate reductase (NADH) (EC 1.5.1.54); methylenetetrahydrofolate reductase [NAD(P)H] (EC 1.5.1.20). Genes: metF (C5F44_09615, A0A2T4J8L1)
  (6S)-5-methyl-5,6,7,8-tetrahydrofolate + NAD(+) = (6R)-5,10-methylene-5,6,7,8-tetrahydrofolate + NADH + H(+) [RHEA:19821]
Member: formate--tetrahydrofolate ligase (EC 6.3.4.3). Genes: fhs (C5F44_11340, A0A2T4J7N3)
  (6S)-5,6,7,8-tetrahydrofolate + formate + ATP = (6R)-10-formyltetrahydrofolate + ADP + phosphate [RHEA:20221]
Member: methylenetetrahydrofolate dehydrogenase (NADP(+)) (EC 1.5.1.5); methenyltetrahydrofolate cyclohydrolase (EC 3.5.4.9). Genes: folD (C5F44_11320, A0A2T4J7M4), folD (C5F44_11325, A0A2T4J7V1)
  (6R)-5,10-methylene-5,6,7,8-tetrahydrofolate + NADP(+) = (6R)-5,10-methenyltetrahydrofolate + NADPH [RHEA:22812]
  (6R)-5,10-methenyltetrahydrofolate + H2O = (6R)-10-formyltetrahydrofolate + H(+) [RHEA:23700]
